Starch and sucrose metabolism in Alistipes onderdonkii ERR2221102
Subsystem of AGORA2 Alistipes onderdonkii ERR2221102, a genome-scale metabolic model of Alistipes onderdonkii ERR2221102, version 2.01. It holds 10 reactions and 11 genes.

reaction | equation | compartment | EC | gene rule | PMID
AMALT1: Amylomaltase (maltotriose) | Maltose + maltotriose → D-glucose + Maltotetraose | cytosol | 2.4.1.25 | ERR2221102.contigs.RAST.CDS.1076 | -
MADGBG: beta-glucosidase (methyl-alpha-D-glucoside) | H2O + alpha-Methyl-D-glucoside ⇌ D-glucose + methanol | cytosol | 3.2.1.21 | ERR2221102.contigs.RAST.CDS.532 or ERR2221102.contigs.RAST.CDS.2369 | -
MBDGBG: beta-glucosidase | H2O + beta-Methylglucoside ⇌ D-glucose + methanol | cytosol | 3.2.1.21 | ERR2221102.contigs.RAST.CDS.532 or ERR2221102.contigs.RAST.CDS.2369 | -
AMALT2: Amylomaltase (maltotetraose) | Maltose + Maltotetraose → D-glucose + maltopentaose | cytosol | 2.4.1.25 | ERR2221102.contigs.RAST.CDS.1076 | -
AMALT3: Amylomaltase (maltopentaose) | Maltose + maltopentaose → D-glucose + Maltohexaose | cytosol | 2.4.1.25 | ERR2221102.contigs.RAST.CDS.1076 | -
AMALT4: Amylomaltase (maltohexaose) | Maltose + Maltohexaose → D-glucose + maltoheptaose | cytosol | 2.4.1.25 | ERR2221102.contigs.RAST.CDS.1076 | -
BGLA: 1,4-beta-D-Glucan glucohydrolase | cellobiose + H2O → 2 D-glucose | cytosol | 3.2.1.21 | ERR2221102.contigs.RAST.CDS.532 or ERR2221102.contigs.RAST.CDS.2369 | -
GLCP: glycogen phosphorylase | Glycogen + phosphate → D-Glucose 1-phosphate | cytosol | - | ERR2221102.contigs.RAST.CDS.2263 | -
MALT: Alpha-Glucosidase | H2O + Maltose → 2 D-glucose | cytosol | 3.2.1.20 | ERR2221102.contigs.RAST.CDS.3073 or ERR2221102.contigs.RAST.CDS.1840 or ERR2221102.contigs.RAST.CDS.327 or ERR2221102.contigs.RAST.CDS.328 or ERR2221102.contigs.RAST.CDS.561 or ERR2221102.contigs.RAST.CDS.1956 | -
TREH: Alpha, Alpha-Trehalase | H2O + Trehalose → 2 D-glucose | cytosol | 3.2.1.28 | ERR2221102.contigs.RAST.CDS.1835 | -

Genes: ERR2221102.contigs.RAST.CDS.1076, ERR2221102.contigs.RAST.CDS.532, ERR2221102.contigs.RAST.CDS.2369, ERR2221102.contigs.RAST.CDS.2263, ERR2221102.contigs.RAST.CDS.3073, ERR2221102.contigs.RAST.CDS.1840, ERR2221102.contigs.RAST.CDS.327, ERR2221102.contigs.RAST.CDS.328, ERR2221102.contigs.RAST.CDS.561, ERR2221102.contigs.RAST.CDS.1956, ERR2221102.contigs.RAST.CDS.1835